L-phenylalanine biosynthesis in Papaver somniferum

Class: Amino-acid biosynthesis. Proteins placed by automatic annotation (unreviewed entries).

Sub-pathway: L-phenylalanine from L-arogenate
Step 1 of 1: arogenate dehydratase (EC 4.2.1.91). Genes: ADT (V9MME7), C5167_039307 (A0A4Y7IBQ8), C5167_035657 (A0A4Y7KBB8), C5167_000946 (A0A4Y7KWU3), C5167_000945 (A0A4Y7KXB2), C5167_000947 (A0A4Y7KY12), C5167_003080 (A0A4Y7L2N5), C5167_045105 (A0A4Y7LCD9), C5167_045106 (A0A4Y7LDG2)
  L-arogenate + H(+) = L-phenylalanine + CO2 + H2O [RHEA:12536]

Sub-pathway: phenylpyruvate from prephenate
Step 1 of 1: prephenate dehydratase (EC 4.2.1.51); arogenate dehydratase (EC 4.2.1.91). Genes: C5167_000747 (A0A4Y7KWH1), C5167_042954 (A0A4Y7L7W2), C5167_046557 (A0A4Y7LHM4)
  prephenate + H(+) = 3-phenylpyruvate + CO2 + H2O [RHEA:21648]
  L-arogenate + H(+) = L-phenylalanine + CO2 + H2O [RHEA:12536]

Not placed at a step:
Other members. Genes: C5167_006270 (A0A4Y7JH41), C5167_048311 (A0A4Y7KKI1)
